Carbon fixation pathways in prokaryotes - Psychroflexus sp. ALD_RP9
KEGG pathway psyd00720
Organism: Psychroflexus sp. ALD_RP9 (Prokaryotes > Bacteria > Bacteroidota > Psychroflexus)
The steps and any description are KEGG's general ones. This genome's genes are matched to them by orthology.
Only part of this genome's gene assignments is listed here.
Class: Metabolism > Energy metabolism

Carbon fixation is an important pathway for autotrophs living in various environments. Plants and cyanobacteria fix CO2 as organic compounds using solar energy mainly by the reductive pentose phosphate cycle (also called Calvin cycle, Calvin-Benson cycle, or Calvin-Benson-Bassham cycle). There are, at least, five additional carbon fixation pathways known to exist in autotrophic bacteria and archaea, which differ in reducing compounds, energy source, and oxygen sensitivity of enzymes. (i) The reductive citric acid cycle (Arnon-Buchanan cycle) is found in microaerophiles and anaerobes, such as green sulfur bacteria. In one complete turn of this cycle, four molecules of CO2 are fixed by the enzymes that are sensitive to oxygen, resulting in the production of one molecule of oxaloacetate, which is itself an intermediate of the cycle. (ii) The reductive acetyl-CoA pathway (Wood-Ljungdahl pathway) is found in strictly anaerobic bacteria and archaea (Proteobacteria, Planctomycetes, Spirochaetes, and Euryarchaeota), some of which are methane-forming. A bifunctional enzyme, carbon monoxide dehydrogenase/acetyl-CoA synthase, catalyzes the reactions from CO2 to CO and from CO2 to a methyl group, and then to generate acetyl-CoA. (iii) The 3-hydroxypropionate bicycle is found in some green non-sulphur bacteria of the family Chloroflexaceae. In one complete turn of this bicycle, three molecules of bicarbonate are converted into one molecule of pyruvate. In addition, this bicycle provides the secondary benefit of useful intermediates for biosynthesis: acetyl-CoA, glyoxylate, and succinyl-CoA. (iv) The hydroxypropionate-hydroxybutyrate cycle is found in aerobic Crenarchaeota, Acidianus, Metallosphaera, and Sulfolobales. Some of the intermediates and the carboxylation reactions are the same as in the 3-hydroxypropionate bicycle. One complete turn of this cycle generates two molecules of acetyl-CoA, one of which is reutilized in the the cycle and the other is removed for cell material biosynthesis. (v) The dicarboxylate-hydroxybutyrate cycle was named after its intermediates: succinate (a kind of dicarboxylate) and hydroxybutyrate. This cycle has been found only in Ignicoccus hospitals, a strictly anaerobic hyperthermophilic archaea. Recent genome study suggests that this cycle may exist in Desulfurococcales (to which Ignicoccus belongs) and Thermoproteales (a taxon close to the origin of archaea). The first half of the cycle, from acetyl-CoA to succinate-CoA, corresponds to the reductive citric acid cycle and the latter half of the cycle, from succinate-CoA to two molecules of acetyl-CoA, corresponds to the hydroxypropionate-hydroxybutyrate cycle.

Reductive citrate cycle (Arnon-Buchanan cycle) (module M00173, partly present)
1. Acetyl-CoA => Pyruvate. Reaction R01196 or R10866.
2. Pyruvate => Phosphoenolpyruvate. Reaction R00199 or R00206.
3. Phosphoenolpyruvate => Oxaloacetate. Orthophosphate + Oxaloacetate <=> H2O + Phosphoenolpyruvate + CO2 (R00345, EC 4.1.1.31). Catalysed by phosphoenolpyruvate carboxylase: IMZ30_06590.
- Alternative to steps 2-3: Pyruvate => Oxaloacetate. ATP + Pyruvate + HCO3- <=> ADP + Orthophosphate + Oxaloacetate (R00344, EC 6.4.1.1). Catalysed by pyruvate carboxylase: IMZ30_00075.
4. Oxaloacetate => (S)-Malate. (S)-Malate + NAD+ <=> Oxaloacetate + NADH + H+ (R00342, EC 1.1.1.37). Catalysed by malate dehydrogenase: IMZ30_08440.
5. (S)-Malate <=> Fumarate. (S)-Malate <=> Fumarate + H2O (R01082, EC 4.2.1.2). Catalysed by fumarate hydratase, class II: fumC (IMZ30_01465).
6. Fumarate <=> Succinate. Quinone + Succinate <=> Hydroquinone + Fumarate (R02164, EC 1.3.5.1). Catalysed by succinate dehydrogenase flavoprotein subunit: IMZ30_03865, IMZ30_04375; succinate dehydrogenase iron-sulfur subunit: IMZ30_03860, IMZ30_04380; succinate dehydrogenase cytochrome b subunit: IMZ30_04370.
7. Succinate => Succinyl-CoA. ATP + Succinate + CoA <=> ADP + Orthophosphate + Succinyl-CoA (R00405, EC 6.2.1.5). Catalysed by succinyl-CoA synthetase alpha subunit: sucD (IMZ30_11690); succinyl-CoA synthetase beta subunit: sucC (IMZ30_02640).
8. Succinyl-CoA => 2-Oxoglutarate. Reaction R01197.
9. 2-Oxoglutarate => Isocitrate. Isocitrate + NADP+ <=> 2-Oxoglutarate + CO2 + NADPH + H+ (R00267, EC 1.1.1.42). Catalysed by isocitrate dehydrogenase: IMZ30_03520, IMZ30_10480.
10. Isocitrate => cis-Aconitate. Isocitrate <=> cis-Aconitate + H2O (R01900, EC 4.2.1.3). Catalysed by aconitate hydratase: IMZ30_02375.
11. cis-Aconitate => Citrate. Citrate <=> cis-Aconitate + H2O (R01325, EC 4.2.1.3). Catalysed by aconitate hydratase: IMZ30_02375.
12. Citrate => (3S)-Citryl-CoA. Reaction R01322.
13. (3S)-Citryl-CoA => Oxaloacetate + Acetyl-CoA. Reaction R00354.

Further reactions
- Acetyl-CoA => Malonyl-CoA. ATP + Acetyl-CoA + HCO3- <=> ADP + Orthophosphate + Malonyl-CoA (R00742, EC 6.4.1.2). Catalysed by acetyl-CoA carboxylase, biotin carboxylase subunit: accC (IMZ30_00280), accC (IMZ30_04510); acetyl-CoA carboxylase carboxyl transferase subunit alpha: IMZ30_08340; acetyl-CoA carboxylase carboxyl transferase subunit beta: accD (IMZ30_10260); acetyl-CoA carboxylase biotin carboxyl carrier protein: accB (IMZ30_04515).
- (S)-Methylmalonyl-CoA => (R)-Methylmalonyl-CoA. (R)-Methylmalonyl-CoA <=> (S)-Methylmalonyl-CoA (R02765, EC 5.1.99.1). Catalysed by methylmalonyl-CoA/ethylmalonyl-CoA epimerase: mce (IMZ30_06375).
- (R)-Methylmalonyl-CoA <=> Succinyl-CoA (R00833, EC 5.4.99.2). Catalysed by methylmalonyl-CoA mutase: scpA (IMZ30_09700), IMZ30_09705.
- Acetoacetyl-CoA => Acetyl-CoA. 2 Acetyl-CoA <=> CoA + Acetoacetyl-CoA (R00238, EC 2.3.1.9). Catalysed by acetyl-CoA C-acetyltransferase: IMZ30_11845.
- Formate + Tetrahydrofolate => 10-Formyltetrahydrofolate. Tetrahydrofolate + Formate + ATP <=> ADP + Orthophosphate + 10-Formyltetrahydrofolate (R00943, EC 6.3.4.3). Catalysed by formate--tetrahydrofolate ligase: IMZ30_06310.
- 10-Formyltetrahydrofolate => 5,10-Methenyltetrahydrofolate. 5,10-Methenyltetrahydrofolate + H2O <=> 10-Formyltetrahydrofolate + H+ (R01655, EC 3.5.4.9). Catalysed by methylenetetrahydrofolate dehydrogenase (NADP+) / methenyltetrahydrofolate cyclohydrolase: IMZ30_02725.
- 5,10-Methenyltetrahydrofolate => 5,10-Methylenetetrahydrofolate. 5,10-Methylenetetrahydrofolate + NADP+ <=> 5,10-Methenyltetrahydrofolate + NADPH (R01220, EC 1.5.1.5). Catalysed by methylenetetrahydrofolate dehydrogenase (NADP+) / methenyltetrahydrofolate cyclohydrolase: IMZ30_02725.
- Acetate => Acetyl-CoA. ATP + Acetate + CoA <=> AMP + Diphosphate + Acetyl-CoA (R00235, EC 6.2.1.1). Catalysed by acetyl-CoA synthetase: acs (IMZ30_11420).
